EMBL GEMs Legionella nautarum ATCC 49506: Aromatic Compounds Degradation, B Ketoadipate pathway
Organism: Legionella nautarum ATCC 49506
5 reactions and 2 genes.
The model file names no subsystems; reactions are grouped by the subsystem or pathway that their identifiers have in BiGG, VMH, KEGG or MetaCyc, so a group may be only a fragment of its pathway.

reaction | equation | compartment | EC | gene rule | PMID
CATDOX: Catechol 1,2-dioxygenase; | O2 + Catechol -> 2 H+ + Cis,cis-Muconate | cytosol | 1.13.11.1 | - | -
MUCCYCI: Muconate cycloisomerase | H+ + Cis,cis-Muconate <-> Mucolactone | cytosol | 5.5.1.1 | WP_058503407.1 | -
MUCLI: Mucolactone isomerase | Mucolactone <-> 5-Oxo-4,5-dihydrofuran-2-acetate | cytosol | 5.3.3.4 | - | -
OXOAEL: 3-oxoadipate enol-lactone hydrolase | H2O + 5-Oxo-4,5-dihydrofuran-2-acetate -> H+ + 3-Oxoadipate | cytosol | 3.1.1.24 | WP_058503774.1 | -
3OADPCOAT: 3-oxoadipate CoA-transferase | Succinyl-CoA + 3-Oxoadipate -> 3-Oxoadipyl-CoA + Succinate | cytosol | 2.8.3.6 | - | -